Ubiquinone biosynthesis in Rickettsia asiatica

Class: Cofactor biosynthesis. Proteins placed by automatic annotation (unreviewed entries).

Member: 4-hydroxybenzoate polyprenyltransferase (EC 2.5.1.39). Genes: ubiA (RAS_11810, A0A510G8A8)
  all-trans-octaprenyl diphosphate + 4-hydroxybenzoate = 4-hydroxy-3-(all-trans-octaprenyl)benzoate + diphosphate [RHEA:27782]
Member: 2-methoxy-6-polyprenyl-1,4-benzoquinol methylase (EC 2.1.1.201); demethylmenaquinone methyltransferase (EC 2.1.1.163). Genes: ubiE (RAS_11710, A0A510G8A2)
  a 2-methoxy-6-(all-trans-polyprenyl)benzene-1,4-diol + S-adenosyl-L-methionine = a 5-methoxy-2-methyl-3-(all-trans-polyprenyl)benzene-1,4-diol + S-adenosyl-L-homocysteine + H(+) [RHEA:28286]
  a 2-demethylmenaquinol + S-adenosyl-L-methionine = a menaquinol + S-adenosyl-L-homocysteine + H(+) [RHEA:42640]
Member: 3-demethylubiquinol 3-O-methyltransferase (EC 2.1.1.64); 2-polyprenyl-6-hydroxyphenol methylase (EC 2.1.1.222). Genes: ubiG (RAS_10750, A0A510G8B2)
  a 3-demethylubiquinol + S-adenosyl-L-methionine = a ubiquinol + S-adenosyl-L-homocysteine + H(+) [RHEA:44380]
  a 3-(all-trans-polyprenyl)benzene-1,2-diol + S-adenosyl-L-methionine = a 2-methoxy-6-(all-trans-polyprenyl)phenol + S-adenosyl-L-homocysteine + H(+) [RHEA:31411]
Other members. Genes: RAS_09630 (A0A510GAM3), RAS_11700 (A0A510GJ77)
